Phosphatidylethanolamine biosynthesis in Bacillus fungorum

Class: Phospholipid metabolism. Proteins placed by automatic annotation (unreviewed entries).

Sub-pathway: phosphatidylethanolamine from CDP-diacylglycerol
Step 2 of 2: phosphatidylserine decarboxylase (EC 4.1.1.65). Genes: psd (CO726_00255, A0A2G6QIU1)
  a 1,2-diacyl-sn-glycero-3-phospho-L-serine + H(+) = a 1,2-diacyl-sn-glycero-3-phosphoethanolamine + CO2 [RHEA:20828]
